IMP biosynthesis via de novo pathway in Chelonia mydas

Class: Purine metabolism. Proteins placed by automatic annotation (unreviewed entries).

Sub-pathway: 5-amino-1-(5-phospho-D-ribosyl)imidazole from N(2)-formyl-N(1)-(5-phospho-D-ribosyl)glycinamide
Step 2 of 2: phosphoribosylformylglycinamidine cyclo-ligase (EC 6.3.3.1); phosphoribosylamine--glycine ligase (EC 6.3.4.13); phosphoribosylglycinamide formyltransferase 1 (EC 2.1.2.2). Genes: UY3_10595 (M7B569), UY3_10596 (M7B9M2)
  2-formamido-N(1)-(5-O-phospho-beta-D-ribosyl)acetamidine + ATP = 5-amino-1-(5-phospho-beta-D-ribosyl)imidazole + ADP + phosphate + H(+) [RHEA:23032]
  5-phospho-beta-D-ribosylamine + glycine + ATP = N(1)-(5-phospho-beta-D-ribosyl)glycinamide + ADP + phosphate + H(+) [RHEA:17453]
  N(1)-(5-phospho-beta-D-ribosyl)glycinamide + (6R)-10-formyltetrahydrofolate = N(2)-formyl-N(1)-(5-phospho-beta-D-ribosyl)glycinamide + (6S)-5,6,7,8-tetrahydrofolate + H(+) [RHEA:15053]

Sub-pathway: 5-amino-1-(5-phospho-D-ribosyl)imidazole-4-carboxamide from 5-amino-1-(5-phospho-D-ribosyl)imidazole-4-carboxylate
Step 2 of 2: adenylosuccinate lyase (EC 4.3.2.2). Genes: UY3_00878 (M7CAY5)
  N(6)-(1,2-dicarboxyethyl)-AMP = fumarate + AMP [RHEA:16853]
  (2S)-2-[5-amino-1-(5-phospho-beta-D-ribosyl)imidazole-4-carboxamido]succinate = 5-amino-1-(5-phospho-beta-D-ribosyl)imidazole-4-carboxamide + fumarate [RHEA:23920]

Sub-pathway: IMP from 5-formamido-1-(5-phospho-D-ribosyl)imidazole-4-carboxamide
Step 1 of 1: IMP cyclohydrolase (EC 3.5.4.10); phosphoribosylaminoimidazolecarboxamide formyltransferase (EC 2.1.2.3). Genes: UY3_16789 (M7ALP5)
  IMP + H2O = 5-formamido-1-(5-phospho-D-ribosyl)imidazole-4-carboxamide [RHEA:18445]
  (6R)-10-formyltetrahydrofolate + 5-amino-1-(5-phospho-beta-D-ribosyl)imidazole-4-carboxamide = 5-formamido-1-(5-phospho-D-ribosyl)imidazole-4-carboxamide + (6S)-5,6,7,8-tetrahydrofolate [RHEA:22192]
  10-formyldihydrofolate + 5-amino-1-(5-phospho-beta-D-ribosyl)imidazole-4-carboxamide = 5-formamido-1-(5-phospho-D-ribosyl)imidazole-4-carboxamide + 7,8-dihydrofolate [RHEA:59144]

Sub-pathway: N(1)-(5-phospho-D-ribosyl)glycinamide from 5-phospho-alpha-D-ribose 1-diphosphate
Step 1 of 2: amidophosphoribosyltransferase (EC 2.4.2.14). Genes: UY3_17799 (M7AZ82)
  5-phospho-beta-D-ribosylamine + L-glutamate + diphosphate = 5-phospho-alpha-D-ribose 1-diphosphate + L-glutamine + H2O [RHEA:14905]

Not placed at a step:
Other members. Genes: UY3_17801 (M7AQM2)
